Gut microbiome atlas model msp_0152: Propanoate metabolism
Organism: [Ruminococcus] faecis (metagenomic species pangenome msp_0152)
16 reactions.
The model file names no subsystems; reactions are grouped by the subsystem or pathway that their identifiers have in BiGG, VMH, KEGG or MetaCyc, so a group may be only a fragment of its pathway.

1. Malonyl-CoA:pyruvate carboxyltransferase (rxn00258), EC 2.1.3.1
   Pyruvate + Malonyl-CoA <=> Acetyl-CoA + Oxaloacetate  (cytosol)

2. 2-Methylcitrate oxaloacetate-lyase (rxn00679), EC 2.3.3.5, 4.1.3.31
   H2O + Oxaloacetate + Propionyl-CoA => CoA + H+ + 2-Methylcitrate  (cytosol)

3. Propinol adenylate:CoA ligase (AMP-forming) (rxn00675), EC 6.2.1.1, 6.2.1.17
   CoA + Propionyladenylate => AMP + Propionyl-CoA  (cytosol)

4. Propanoate:CoA ligase (ADP-forming) (rxn00669), EC 6.2.1.13
   ATP + CoA + Propionate <=> ADP + Phosphate + Propionyl-CoA  (cytosol)

5. acetyl-CoA:phosphate acetyltransferase (rxn00670), EC 2.3.1.8
   Phosphate + H+ + Propionyl-CoA <=> CoA + Propionyl phosphate  (cytosol)

6. ATP:acetate phosphotransferase (rxn00985), EC 2.7.2.1, 2.7.2.15
   ADP + Propionyl phosphate => ATP + H+ + Propionate  (cytosol)

7. Acetyl-CoA:propanoate CoA-transferase (rxn01056), EC 2.8.3.1
   Propionate + Lactoyl-CoA <=> Propionyl-CoA + L-Lactate  (cytosol)

8. Propanoyl-CoA:(acceptor) 2,3-oxidoreductase (rxn06691), EC 1.3.99.3
   Propionyl-CoA + Electron-transferring flavoprotein <=> Acrylyl-CoA + Reduced electron-transferring flavoprotein  (cytosol)

9. Lactoyl-CoA hydro-lyase (rxn02123), EC 4.2.1.54
   Lactoyl-CoA <=> H2O + Acrylyl-CoA  (cytosol)

10. 2-oxobutanoate:ferredoxin 2-oxidoreductase (CoA-propanoylating) (rxn14178), EC 1.2.7.1, 1.2.7.2
   CoA + 2-Oxobutyrate + 2 Oxidizedferredoxin <=> CO2 + 2 H+ + Propionyl-CoA + 2 Reducedferredoxin  (cytosol)

11. 2-Hydroxybutyrate:NAD+ oxidoreductase (rxn00741), EC 1.1.1.27
   NADH + H+ + 2-Oxobutyrate => NAD + 2-Hydroxybutyrate  (cytosol)

12. Glycerone-phosphate phospho-lyase (rxn00748), EC 4.2.3.3
   Glycerone-phosphate => Phosphate + H+ + 2-Oxopropanal  (cytosol)

13. Propanoate:CoA ligase (AMP-forming) (rxn00986), EC 6.2.1.1, 6.2.1.17
   PPi + Propionyladenylate => ATP + H+ + Propionate  (cytosol)

14. Propane-1,2-diol:NAD+ oxidoreductase (rxn01615), EC 1.1.1.77
   NADH + H+ + L-Lactaldehyde => NAD + 1,2-Propanediol  (cytosol)

15. Propane-1,3-diol:NAD+ 1-oxidoreductase (rxn01710), EC 1.1.1.202
   NADH + H+ + Propanal => NAD + Optal  (cytosol)

16. Acetyl-CoA:formate C-acetyltransferase (rxn04794), EC 2.3.1.54
   CoA + 2-Oxobutyrate => Formate + Propionyl-CoA  (cytosol)